# Hippo signaling pathway - multiple species - Neoarius graeffei (lesser salmon catfish)
KEGG pathway ngra04392
Organism: Neoarius graeffei (lesser salmon catfish) (Eukaryotes > Animals > Fishes > Siluriformes)
Projected from a reference pathway through KEGG orthologs, so not all of it need apply to this organism.
Class: Environmental Information Processing > Signal transduction

Interactions and regulation (reference wiring, genes placed by orthology)
  dchs1a/dchs2/132873642 [DCHS1_2] indirectly activates the complex of wwc1 + nf2a/nf2b + frmd6/132898392 [FRMD1].
  fat4 indirectly activates the complex of wwc1 + nf2a/nf2b + frmd6/132898392 [FRMD1].
  csnk1e indirectly activates the complex of wwc1 + nf2a/nf2b + frmd6/132898392 [FRMD1].
  wwc1 indirectly activates sav1.
  limd1a/wtip/ajuba inhibits sav1 and lats1/lats2.
  lats1/lats2 inhibits yap1/wwtr1 by phosphorylation.
  yap1/wwtr1 binds tead3b group (tead3b, tead1a, tead1b, 132881737 [TEAD]).
  dchs1a/dchs2/132873642 [DCHS1_2] indirectly activates the complex of wwc1 + nf2a/nf2b.
  fat4 indirectly activates the complex of wwc1 + nf2a/nf2b.
  csnk1e indirectly activates the complex of wwc1 + nf2a/nf2b.
  wwc1 indirectly activates sav1.
  lats1/lats2 inhibits yap1 by phosphorylation.
  yap1 binds tead3b group.
  lats1/lats2 inhibits yap1.
  pak1 indirectly activates tead3b group.

Genes
  pak1 (132887812): (RefSeq) serine/threonine-protein kinase PAK 1 [K04409; EC 2.7.11.1]
  mob1a (132872210): MOB kinase activator 1 [K06685]
  mob1ba (132872420): MOB kinase activator 1 [K06685]
  mob1bb (132895321): MOB kinase activator 1 [K06685]
  lats1 (132881480): (RefSeq) serine/threonine-protein kinase LATS1 [K08791; EC 2.7.11.1]
  lats2 (132891727): (RefSeq) serine/threonine-protein kinase LATS2 [K08791; EC 2.7.11.1]
  csnk1e (132897699): (RefSeq) casein kinase I [K08960; EC 2.7.11.1]
  132881737: transcriptional enhancer factor [K09448]
  tead3b (132885059): transcriptional enhancer factor [K09448]
  tead1a (132890933): transcriptional enhancer factor [K09448]
  tead1b (132899231): transcriptional enhancer factor [K09448]
  rassf1 (132874410): Ras association domain-containing protein 1 [K09850]
  132885164: Ras association domain-containing protein 1 [K09850]
  rassf2b (132873669): Ras association domain-containing protein 2/4 [K09851]
  rassf4a (132889443): Ras association domain-containing protein 2/4 [K09851]
  rassf2a (132892829): Ras association domain-containing protein 2/4 [K09851]
  rassf6 (132873325): Ras association domain-containing protein 6 [K09854]
  dchs1a (132864325): protocadherin-16/23 [K16507]
  132873642: protocadherin-16/23 [K16507]
  dchs2 (132882852): protocadherin-16/23 [K16507]
  fat4 (132868389): protocadherin Fat 4 [K16669]
  limd1a (132887016): LIM domain-containing protein [K16682]
  wtip (132888130): LIM domain-containing protein [K16682]
  ajuba (132895637): LIM domain-containing protein [K16682]
  nf2a (132872553): merlin [K16684]
  nf2b (132895507): merlin [K16684]
  wwc1 (132895690): protein KIBRA [K16685]
  sav1 (132889565): scaffold protein salvador [K16686]
  yap1 (132887780): transcriptional coactivator YAP1 [K16687]
  wwtr1 (132899537): WW domain-containing transcription regulator protein 1 [K16820]
  132898392: FERM domain-containing protein 1 [K16821]
  frmd6 (132889548): FERM domain-containing protein 6 [K16822]
